DUMP biosynthesis in Bisgaardia hudsonensis

Class: Pyrimidine metabolism. Proteins placed by automatic annotation (unreviewed entries).

Sub-pathway: dUMP from dCTP (dUTP route)
Step 1 of 2: dCTP deaminase (EC 3.5.4.13). Genes: dcd (EV697_101250, A0A4R2N2R1)
  dCTP + H2O + H(+) = dUTP + NH4(+) [RHEA:22680]
Step 2 of 2: dUTP diphosphatase (EC 3.6.1.23). Genes: dut (EV697_10675, A0A4R2MRY4)
  dUTP + H2O = dUMP + diphosphate + H(+) [RHEA:10248]
